GMP biosynthesis in Nitratiruptor tergarcus DSM 16512

Class: Purine metabolism. Proteins placed by automatic annotation (unreviewed entries).

Sub-pathway: GMP from XMP (L-Gln route)
Step 1 of 1: GMP synthase (glutamine-hydrolyzing) (EC 6.3.5.2). Genes: guaA (SAMN05660197_1929, A0A1W1WVM8)
  XMP + L-glutamine + ATP + H2O = GMP + L-glutamate + AMP + diphosphate + 2 H(+) [RHEA:11680]
